# Sulfur relay system - Cupriavidus pinatubonensis JMP134
KEGG pathway reu04122
Organism: Cupriavidus pinatubonensis JMP134 (Prokaryotes > Bacteria > Betaproteobacteria > Cupriavidus)
Genes are placed on KEGG's reference pathway by orthology. The organism may not use every step.
Class: Genetic Information Processing > Folding, sorting and degradation

Ubiquitin and ubiquitin-like proteins (Ubls) are signalling messengers that control many cellular functions, such as cell proliferation, apoptosis, and DNA repair. It is suggested that Ub-protein modification evolved from prokaryotic sulfurtransfer systems. Molybdenum cofactor (Moco) and thiamin are sulfur-containing cofactors whose biosynthesis includes a key sulfur transfer step that uses unique sulfur carrier proteins, MoaD and ThiS. Ubiquitin, MoaD, and ThiS are all structurally related proteins whose C-termini are activated through adenylation by homologous E1-like enzymes. s2T biosynthesis may share similar chemistry with Moco and thiamin synthesis. In Saccharomyces cerevisiae, Urm1 and Uba4 function as part of a ubl protein conjugation system, though they have sequence homology to bacterial sulfur-transfer enzymes and the ability to function in sulfur transfer.

Interactions and regulation (reference wiring, genes placed by orthology)
Reut_A1058 [iscS]/Reut_C6331 [iscS] activates Reut_A0877 [TST]/Reut_A1183 [TST].
Reut_A1058 [iscS]/Reut_C6331 [iscS] activates Reut_A0861 [tusA].
Reut_A1990 [moaD]/Reut_B4986 [moaD] binds Reut_A0302 [moeB].
Reut_A1990 [moaD]/Reut_B4986 [moaD] activates Reut_A1989 [MOCS2B].
Reut_A1058 [iscS]/Reut_C6331 [iscS] activates Reut_A0302 [moeB].

Genes
Reut_A1058: cysteine desulfurase IscS [K04487; EC 2.8.1.7]
Reut_C6331: Cysteine desulfurase IscS [K04487; EC 2.8.1.7]
Reut_A0877: 3-mercaptopyruvate sulfurtransferase [K01011; EC 2.8.1.1, 2.8.1.2]
Reut_A1183: Rhodanese-like protein [K01011; EC 2.8.1.1, 2.8.1.2]
Reut_A0861: SirA-like protein [K04085; EC 2.8.1.-]
Reut_A2821: tRNA (5-methylaminomethyl-2-thiouridylate)-methyltransferase [K00566; EC 2.8.1.13]
Reut_A1989: molybdopterin synthase subunit MoaE [K03635; EC 2.8.1.12]
Reut_A2276: GTP cyclohydrolase subunit MoaA [K03639; EC 4.1.99.22]
Reut_A1990: molybdopterin synthase subunit MoaD [K03636]
Reut_B4986: molybdopterin synthase subunit MoaD [K03636]
Reut_A0302: UBA/THIF-type NAD/FAD binding fold:MoeZ/MoeB [K21029; EC 2.7.7.80]
Reut_A0540: GTP cyclohydrolase subunit MoaC [K03637; EC 4.6.1.17]
Reut_A0909: molybdopterin adenylyltransferase [K03831; EC 2.7.7.75]
Reut_A0207: ThiS, thiamine-biosynthesis [K03154]
